DUMP biosynthesis in Nitratireductor arenosus

Class: Pyrimidine metabolism. Proteins placed by automatic annotation (unreviewed entries).

Sub-pathway: dUMP from dCTP (dUTP route)
Step 2 of 2: dUTP diphosphatase (EC 3.6.1.23). Genes: dut (GN330_12850, A0A844QJN3)
  dUTP + H2O = dUMP + diphosphate + H(+) [RHEA:10248]
